C5-Branched dibasic acid metabolism - Streptomyces pluripotens
KEGG pathway splu00660
Organism: Streptomyces pluripotens (Prokaryotes > Bacteria > Actinomycetota > Streptomyces)
Genes are placed on KEGG's reference pathway by orthology. The organism may not use every step.
Class: Metabolism > Carbohydrate metabolism

## Isoleucine biosynthesis, pyruvate => 2-oxobutanoate (module M00535, partly present)
Step 1: Pyruvate => (R)-2-Methylmalate. Reaction R07399. No gene is listed for this step.
Step 2: (R)-2-Methylmalate <=> 2-Methylmaleate. (R)-2-Methylmalate <=> 2-Methylmaleate + H2O (R03896, EC 4.2.1.35). Catalysed by 3-isopropylmalate/(R)-2-methylmalate dehydratase large subunit: LK06_024095; 3-isopropylmalate/(R)-2-methylmalate dehydratase small subunit: LK06_024100.
Step 3: 2-Methylmaleate <=> D-erythro-3-Methylmalate. 2-Methylmaleate + H2O <=> D-erythro-3-Methylmalate (R03898, EC 4.2.1.35). Catalysed by 3-isopropylmalate/(R)-2-methylmalate dehydratase large subunit: LK06_024095; 3-isopropylmalate/(R)-2-methylmalate dehydratase small subunit: LK06_024100.
Step 4: D-erythro-3-Methylmalate <=> 2-Oxobutanoate. 2-Oxobutanoate + CO2 + NADH + H+ <=> D-erythro-3-Methylmalate + NAD+ (R00994, EC 1.1.1.85). Catalysed by 3-isopropylmalate dehydrogenase: LK06_023935.

## Further reactions
Pyruvate => (S)-2-Acetolactate. (S)-2-Acetolactate + CO2 <=> 2 Pyruvate (R00226, EC 2.2.1.6). Catalysed by acetolactate synthase I/II/III large subunit: LK06_023875, LK06_010650; acetolactate synthase I/III small subunit: LK06_023880.
L-threo-3-Methylaspartate <=> L-Glutamate (R00262, EC 5.4.99.1). Catalysed by methylaspartate mutase sigma subunit: LK06_031960.
Itaconate <=> Itaconyl-CoA. ATP + Itaconate + CoA <=> ADP + Orthophosphate + Itaconyl-CoA (R02404, EC 6.2.1.5). Catalysed by succinyl-CoA synthetase alpha subunit: LK06_020265; succinyl-CoA synthetase beta subunit: LK06_020260.
Itaconyl-CoA <=> Itaconate. Succinyl-CoA + Itaconate <=> Succinate + Itaconyl-CoA (R02407, EC 2.8.3.-). Catalysed by itaconate CoA-transferase: LK06_005395.
(S)-2-Methylmalate <=> (3S)-Citramalyl-CoA. Succinyl-CoA + (S)-2-Methylmalate <=> Succinate + (3S)-Citramalyl-CoA (R03154, EC 2.8.3.22). Catalysed by itaconate CoA-transferase: LK06_005395.
